Cysteine biosynthesis in Pasteurella multocida sub multocida Pm70

Genome GCF_000006825.1 (Gammaproteobacteria); 2 of 8 orthologous groups present.

- CysE, Serine acetyltransferase (COG1045; EC 2.3.1.30): PM_RS07405 (WP_005717958.1, 264 aa)
  L-serine + acetyl-CoA = O-acetyl-L-serine + CoA
- CysK, Cysteine synthase (COG0031; EC 2.5.1.47): PM_RS08780 (WP_005724573.1, 315 aa)
  O-acetyl-L-serine + hydrogen sulfide = L-cysteine + acetate
Not found in this genome: CysN (COG2895), MET3 (COG2046), CysC (COG0529), CysH (COG0175), CysJ (COG0369), CysI (COG0155)
